# Valine, leucine and isoleucine degradation - Staphylothermus marinus
KEGG pathway smr00280
Organism: Staphylothermus marinus (Prokaryotes > Archaea > Thermoproteota > Staphylothermus)
Projected from a reference pathway through KEGG orthologs, so not all of it need apply to this organism.
Class: Metabolism > Amino acid metabolism

Reactions:
* Enzyme N6-(dihydrolipoyl)lysine => Enzyme N6-(lipoyl)lysine. Enzyme N6-(dihydrolipoyl)lysine + NAD+ <=> Enzyme N6-(lipoyl)lysine + NADH + H+ (R07618, EC 1.8.1.4). Catalysed by dihydrolipoyl dehydrogenase: Smar_1115.
* Propanoyl-CoA => (S)-Methylmalonyl-CoA. ATP + Propanoyl-CoA + HCO3- <=> ADP + Orthophosphate + (S)-Methylmalonyl-CoA (R01859, EC 6.4.1.3). Catalysed by biotin carboxyl carrier protein: Smar_1427.
* Acetyl-CoA <=> Acetoacetyl-CoA. 2 Acetyl-CoA <=> CoA + Acetoacetyl-CoA (R00238, EC 2.3.1.9). Catalysed by acetyl-CoA C-acetyltransferase: Smar_1425.
* Acetyl-CoA + Acetoacetyl-CoA => (S)-3-Hydroxy-3-methylglutaryl-CoA. (S)-3-Hydroxy-3-methylglutaryl-CoA + CoA <=> Acetyl-CoA + H2O + Acetoacetyl-CoA (R01978, EC 2.3.3.10). Catalysed by hydroxymethylglutaryl-CoA synthase: Smar_1335.
* (S)-3-Hydroxyisobutyrate <=> (S)-Methylmalonate semialdehyde. (S)-3-Hydroxyisobutyrate + NAD+ <=> (S)-Methylmalonate semialdehyde + NADH + H+ (R05066, EC 1.1.1.31). Catalysed by 3-hydroxyisobutyrate dehydrogenase: Smar_0243.
